# LOC489461
Organism: Canis lupus familiaris

Ligands in cell-cell communication lists:
F8 (Coagulation factor VIII): listed by ConnectomeDB2025; inferred from the human pair; PMID 15946216
TG: listed by ConnectomeDB2025; inferred from the human pair; PMID 12477859